L-homocysteine biosynthesis in Anopheles aquasalis

Class: Amino-acid biosynthesis. Proteins placed by automatic annotation (unreviewed entries).

Sub-pathway: L-homocysteine from S-adenosyl-L-homocysteine
Step 1 of 1: adenosylhomocysteinase (EC 3.13.2.1). Genes: T1DMZ8, T1E857
  S-adenosyl-L-homocysteine + H2O = L-homocysteine + adenosine [RHEA:21708]
